L-arginine degradation via ADI pathway in Mangrovactinospora gilvigrisea

Class: Amino-acid degradation. Proteins placed by automatic annotation (unreviewed entries).

Sub-pathway: carbamoyl phosphate from L-arginine
Step 1 of 2: arginine deiminase (EC 3.5.3.6). Genes: arcA (BIV57_22240, A0A1J7B9H4), arcA (BIV57_02355, A0A1J7C033)
  L-arginine + H2O = L-citrulline + NH4(+) [RHEA:19597]
